Carbohydrate-active enzymes of one genome, by CAZy family (locus or protein name [GenBank protein]).
Glycoside Hydrolases (GH) in 72 proteins; GlycosylTransferases (GT) in 44 proteins; Polysaccharide Lyases (PL) in 1 proteins; Carbohydrate Esterases (CE) in 5 proteins; Carbohydrate-Binding Modules (CBM) in 13 proteins

GH1 (8): AM367_02050 [ASB04545.1]; AM367_16355 [ASB07189.1]; AM367_08200 [ASB05695.1]; AM367_14970 [ASB06927.1]; AM367_15920 [ASB07109.1]; AM367_12125 [ASB06401.1]; AM367_13395 [ASB06636.1]; AM367_15060 [ASB06944.1]
GH2 (2): AM367_28825 (LacZ) [ASB09676.1]; AM367_06245 (LacZ) [ASB05327.1]
GH3 (2): AM367_12090 [ASB06394.1]; AM367_03620 [ASB04831.1]
GH4 (7): AM367_22935 [ASB08390.1]; AM367_23675 [ASB09461.1]; AM367_20715 [ASB07995.1]; AM367_04295 [ASB04957.1]; AM367_20340 [ASB07925.1]; AM367_04690 [ASB05034.1]; AM367_06685 [ASB05410.1]
GH5+CBM35 (1): AM367_15065 [ASB06945.1]
GH8 (2): AM367_19620 [ASB09431.1]; AM367_19660 [ASB07803.1]
GH13 (4): AM367_07545 [ASB05569.1]; AM367_10655 [ASB06142.1]; AM367_19925 [ASB07848.1]; AM367_23685 [ASB08528.1]
GH18 (1): AM367_04080 [ASB04917.1]
GH19 (1): AM367_13460 [ASB06649.1]
GH23 (6): AM367_22610 [ASB08330.1]; AM367_05005 [ASB05094.1]; AM367_24770 [ASB09471.1]; AM367_16695 [ASB07254.1]; AM367_10020 (EmtA) [ASB06026.1]; AM367_13960 [ASB06743.1]
GH23+CBM50+CBM50 (1): AM367_26030 [ASB08948.1]
GH24 (4): AM367_02355 [ASB04602.1]; AM367_04900 [ASB05075.1]; AM367_27570 [ASB09237.1]; AM367_14375 [ASB06819.1]
GH31 (2): AM367_20350 [ASB07927.1]; AM367_02080 [ASB04550.1]
GH32 (2): AM367_00240 [ASB04221.1]; AM367_15980 [ASB09399.1]
GH33 (1): AM367_06360 [ASB05349.1]
GH36 (1): AM367_21305 [ASB08104.1]
GH37 (2): AM367_10010 (TreA) [ASB06024.1]; AM367_19555 (TreF) [ASB07784.1]
GH42 (1): AM367_27130 [ASB09154.1]
GH43 (1): AM367_25440 [ASB08846.1]
GH43+CBM91 (2): AM367_17120 [ASB07332.1]; AM367_24050 [ASB08592.1]
GH53 (1): AM367_27125 [ASB09153.1]
GH77 (1): AM367_19125 [ASB07702.1]
GH78 (1): AM367_07820 [ASB05622.1]
GH102 (1): AM367_15560 [ASB07041.1]
GH103 (1): AM367_14885 [ASB06910.1]
GH104 (1): AM367_29595 [ASB09837.1]
GH105 (1): AM367_10490 [ASB06112.1]
GH186 (2): AM367_03405 (MdoG) [ASB09293.1]; AM367_08110 (MdoD) [ASB05677.1]
GHnc (7): AM367_29240 [ASB09773.1]; AM367_27865 [ASB09525.1]; AM367_19915 [ASB07846.1]; AM367_11050 [ASB06208.1]; AM367_16945 [ASB07301.1]; AM367_30485 [ASB10004.1]; AM367_03575 [ASB09296.1]
GT2 (13): AM367_19630 (BcsA) [ASB07797.1]; AM367_11780 [ASB06341.1]; AM367_19680 [ASB07807.1]; AM367_20120 [ASB07885.1]; AM367_11675 [ASB06321.1]; AM367_22990 [ASB08398.1]; AM367_03410 [ASB04792.1]; AM367_11685 [ASB06323.1]; AM367_20055 [ASB07874.1]; AM367_19440 [ASB07763.1]; AM367_20130 [ASB07887.1]; AM367_11665 [ASB06319.1]; AM367_11785 [ASB06342.1]
GT4 (3): AM367_11680 [ASB06322.1]; AM367_20115 [ASB07884.1]; AM367_20110 [ASB07883.1]
GT5 (1): AM367_19180 [ASB07713.1]
GT9 (5): AM367_20080 [ASB07879.1]; AM367_20095 (fragment) [ASB09436.1]; AM367_03970 [ASB04895.1]; AM367_20105 [ASB07882.1]; AM367_20075 [ASB07878.1]
GT19 (1): AM367_25875 [ASB08927.1]
GT20 (1): AM367_10505 [ASB06115.1]
GT26 (1): AM367_21805 [ASB08192.1]
GT28 (1): AM367_25340 [ASB08826.1]
GT30 (1): AM367_20125 [ASB07886.1]
GT35 (2): AM367_19130 [ASB07703.1]; AM367_19175 [ASB07712.1]
GT51 (4): AM367_19030 [ASB07685.1]; AM367_18155 [ASB07525.1]; AM367_13790 [ASB06712.1]; AM367_25715 [ASB08897.1]
GT56 (1): AM367_21795 [ASB08190.1]
GT73 (1): AM367_20085 [ASB07880.1]
GT83 (1): AM367_19425 [ASB07760.1]
GT111+GT8 (1): AM367_11695 [ASB06325.1]
GT119 (2): AM367_25335 [ASB08825.1]; AM367_01110 [ASB04384.1]
GT120 (1): AM367_21800 [ASB08191.1]
GT121 (1): AM367_20090 [ASB09435.1]
GT122 (1): AM367_11725 [ASB06330.1]
GTnc (1): AM367_11730 [ASB06331.1]
PL22 (1): AM367_16005 [ASB07124.1]
CE4 (1): AM367_07280 [ASB05518.1]
CE4+GH153 (1): AM367_22995 (PgaB) [ASB09458.1]
CE8 (1): AM367_01735 [ASB04485.1]
CE9 (1): AM367_01280 [ASB04408.1]
CE11 (1): AM367_25370 [ASB08832.1]
CBM34+GH13 (1): AM367_26685 [ASB09067.1]
CBM41+CBM48+GH13 (1): AM367_25695 [ASB08895.1]
CBM48+GH13 (2): AM367_19190 [ASB07715.1]; AM367_19195 [ASB07716.1]
CBM50 (4): AM367_10390 [ASB06093.1]; AM367_15245 (NlpD) [ASB06980.1]; AM367_16280 [ASB07174.1]; AM367_06900 [ASB05449.1]

This is Klebsiella pneumoniae AR_0120.